Multi-process regulation > phosphatidylinositol and inositol phosphate system > biosynthesis > inositol phosphate kinase activities > bifunctional inositol pyrophosphate kinase and phosphatase (VIP)
Trochodendron aralioides, MapMan bin assignment (PLAZA 5.0)

Identifier: 27.5.1.5.5
Parent bin: Multi-process regulation > phosphatidylinositol and inositol phosphate system > biosynthesis > inositol phosphate kinase activities

Genes assigned to this bin (2):
- TAR629G2859
- TAR622G1370
